D-alanine biosynthesis in Streptomyces spinoverrucosus

Class: Amino-acid biosynthesis. Proteins placed by automatic annotation (unreviewed entries).

Sub-pathway: D-alanine from L-alanine
Step 1 of 1: alanine racemase (EC 5.1.1.1). Genes: alr_1 (SSP24_26140, A0A4Y3VH02), alr_2 (SSP24_78800, A0A4Y3VVS5)
  L-alanine = D-alanine [RHEA:20249]
